Organism: Pseudomonas rhizosphaerae. Proteins placed by automatic annotation (unreviewed entries).

Sub-pathway: L-histidine from 5-phospho-alpha-D-ribose 1-diphosphate
Step 1 of 9: ATP phosphoribosyltransferase (EC 2.4.2.17). Genes: hisG (LT40_03895, A0A089YLY9)
  1-(5-phospho-beta-D-ribosyl)-ATP + diphosphate = 5-phospho-alpha-D-ribose 1-diphosphate + ATP [RHEA:18473]
Step 2 of 9: phosphoribosyl-ATP diphosphatase (EC 3.6.1.31). Genes: hisE (LT40_14580, A0A089YSE9)
  1-(5-phospho-beta-D-ribosyl)-ATP + H2O = 1-(5-phospho-beta-D-ribosyl)-5'-AMP + diphosphate + H(+) [RHEA:22828]
Step 3 of 9: phosphoribosyl-AMP cyclohydrolase (EC 3.5.4.19); phosphoribosyl-ATP diphosphatase (EC 3.6.1.31). Genes: hisI (LT40_14575, A0A089YQ23)
  1-(5-phospho-beta-D-ribosyl)-5'-AMP + H2O = 1-(5-phospho-beta-D-ribosyl)-5-[(5-phospho-beta-D-ribosylamino)methylideneamino]imidazole-4-carboxamide [RHEA:20049]
  1-(5-phospho-beta-D-ribosyl)-ATP + H2O = 1-(5-phospho-beta-D-ribosyl)-5'-AMP + diphosphate + H(+) [RHEA:22828]
Step 4 of 9: 1-(5-phosphoribosyl)-5-[(5-phosphoribosylamino)methylideneamino]imidazole-4-carboxamide isomerase (EC 5.3.1.16). Genes: hisA (LT40_15135, A0A089YYS8)
  1-(5-phospho-beta-D-ribosyl)-5-[(5-phospho-beta-D-ribosylamino)methylideneamino]imidazole-4-carboxamide = 5-[(5-phospho-1-deoxy-D-ribulos-1-ylimino)methylamino]-1-(5-phospho-beta-D-ribosyl)imidazole-4-carboxamide [RHEA:15469]
Step 5 of 9: imidazole glycerol-phosphate synthase (EC 4.3.2.10). Genes: hisF (LT40_15130, A0A089YSN1)
  5-[(5-phospho-1-deoxy-D-ribulos-1-ylimino)methylamino]-1-(5-phospho-beta-D-ribosyl)imidazole-4-carboxamide + L-glutamine = D-erythro-1-(imidazol-4-yl)glycerol 3-phosphate + 5-amino-1-(5-phospho-beta-D-ribosyl)imidazole-4-carboxamide + L-glutamate + H(+) [RHEA:24793]
Step 5 of 9: imidazole glycerol-phosphate synthase (EC 4.3.2.10); glutaminase (EC 3.5.1.2). Genes: hisH (LT40_15145, A0A089YW66)
  5-[(5-phospho-1-deoxy-D-ribulos-1-ylimino)methylamino]-1-(5-phospho-beta-D-ribosyl)imidazole-4-carboxamide + L-glutamine = D-erythro-1-(imidazol-4-yl)glycerol 3-phosphate + 5-amino-1-(5-phospho-beta-D-ribosyl)imidazole-4-carboxamide + L-glutamate + H(+) [RHEA:24793]
  L-glutamine + H2O = L-glutamate + NH4(+) [RHEA:15889]
Step 6 of 9: imidazoleglycerol-phosphate dehydratase (EC 4.2.1.19). Genes: hisB (LT40_15150, A0A089YQB3)
  D-erythro-1-(imidazol-4-yl)glycerol 3-phosphate = 3-(imidazol-4-yl)-2-oxopropyl phosphate + H2O [RHEA:11040]
Step 7 of 9: histidinol-phosphate transaminase (EC 2.6.1.9). Genes: hisC (LT40_06210, A0A089YKW7), hisC (LT40_03905, A0A089ZPW6)
  L-histidinol phosphate + 2-oxoglutarate = 3-(imidazol-4-yl)-2-oxopropyl phosphate + L-glutamate [RHEA:23744]
Step 9 of 9: histidinol dehydrogenase (EC 1.1.1.23). Genes: hisD (LT40_03900, A0A089YSC3)
  L-histidinol + 2 NAD(+) + H2O = L-histidine + 2 NADH + 3 H(+) [RHEA:20641]

Not placed at a step:
Other members. Genes: hisZ (LT40_14045, A0A089YVP0)

Pathway: L-histidine biosynthesis (amino-acid biosynthesis) in Pseudomonas rhizosphaerae.
